1871336.13 (emmamglass/ProbioticsAndWomensHealth): Exchange and demand reactions
Organism: Criibacterium bergeronii
48 reactions.

Boundary reactions, cytosol, leaves the system: Biomass.
Boundary reactions, extracellular, both ways: Pyridoxol; L-Histidine; PAN; 3-Oxalomalate; BIOT; L-Tryptophan; Thiamin; Ca2+; Phosphate; Na+; D-Fructose; L-Glutamate; Mn2+; L-Methionine; K+; Guanosine; Co2+; Oxaloacetate; L-Valine; Adenosine; Deoxycytidine; L-Phenylalanine; Tetrathionate; L-Tyrosine; L-Leucine; Fe2+; Folate; Cl-; L-Proline; Citrulline; Mg; H2O; H+; Sulfite; methymenaquinol 7; L-Alanine; L-Arginine; L-Asparagine; L-Aspartate; L-Cysteine; L-Glutamine; Glycine; L-Isoleucine; L-Lysine; L-Serine; L-Threonine; D-Glucose.